Flavobacteria_sp._BBFL7_SEED_model (yw595/SEED): Nicotinate and nicotinamide metabolism
Organism: Flavobacteria bacterium BBFL7
9 reactions and 10 genes.
The model file names no subsystems; reactions are grouped by the subsystem or pathway that their identifiers have in BiGG, VMH, KEGG or MetaCyc, so a group may be only a fragment of its pathway.

- 2 H+ + PRPP + Quinolinate -> CO2 + PPi + Nicotinate ribonucleotide in the cytosol. Nicotinate-nucleotide:pyrophosphate phosphoribosyltransferase (EC 2.4.2.19), encoded by peg.1034.
- H2O + Nicotinate ribonucleotide -> Phosphate + H+ + Nicotinate D-ribonucleoside in the cytosol. Nicotinate D-ribonucleotide phosphohydrolase (EC 3.1.3.5), encoded by peg.1381 and peg.1382.
- Phosphate + Nicotinate D-ribonucleoside <-> Niacin + Ribose 1-phosphate in the cytosol. Nicotinate D-ribonucleoside:orthophosphate ribosyltransferase (EC 2.4.2.1), encoded by (peg.1502) or (peg.50) or (peg.1939).
- Phosphate + N-Ribosylnicotinamide <-> Nicotinamide + Ribose 1-phosphate in the cytosol. N-Ribosylnicotinamide:orthophosphate ribosyltransferase (EC 2.4.2.1), encoded by (peg.1502) or (peg.50) or (peg.1939).
- ATP + Nicotinate ribonucleotide <-> PPi + Deamido-NAD in the cytosol. ATP:nicotinamide-nucleotide adenylyltransferase (EC 2.7.7.18), encoded by peg.2549.
- ATP + NH3 + Deamido-NAD -> NAD + PPi + AMP in the cytosol. Deamino-NAD+:ammonia ligase (AMP-forming) (EC 6.3.1.5, 6.3.5.1), encoded by peg.1800.
- ATP + NAD <-> NADP + ADP in the cytosol. ATP:NAD+ 2'-phosphotransferase (EC 2.7.1.23), encoded by peg.2132.
- ATP + N-Ribosylnicotinamide <-> ADP + Nicotinamide ribonucleotide in the cytosol. ATP:N-ribosylnicotinamide 5'-phosphotransferase (EC 2.7.1.22), encoded by peg.2195.
- H2O + Nicotinamide ribonucleotide -> Phosphate + H+ + N-Ribosylnicotinamide in the cytosol. Nicotinamide ribonucleotide phosphohydrolase (EC 3.1.3.5), encoded by peg.1381 and peg.1382.